MapMan bin: Polyamine metabolism > spermidine biosynthesis > spermidine synthase
Species: Hordeum vulgare
Database: MapMan bin assignment (PLAZA 5.0)
Identifier: 8.2.2
Parent bin: Polyamine metabolism > spermidine biosynthesis

Genes assigned to this bin (1):
- Horvu_MOREX_7H01G336600
